mRNA Splicing

Organism: Gallus gallus
Source: Reactome R-GGA-72172; GO: RNA splicing (GO:0008380)

Inferred computationally, by protein orthology, from the curated human pathway; names of forms and residue numbers follow that pathway's proteins.

Parent pathway: Processing of Capped Intron-Containing Pre-mRNA
Contains the pathways:
- U12 Dependent Splicing
- pre-mRNA splicing

Evidence (PubMed): 12226669

Genes (sub-pathways included) (109): ALYREF, AQR, BCAS2, BUD31, CASC3, CCDC12, CCDC94, CDC40, CDC5L, CHERP, CRNKL1, CTNNBL1, CWC15, CWC22, CWC25, DDX42, DDX46, DDX5, DHX15, DHX35, EFTUD2, EIF4A3, GPATCH1, GTF2F2, HNRNPA1, HNRNPA3, HNRNPD, HNRNPH1, HNRNPK, HNRNPR, HNRNPU, HSPA8, ISY1, LOC101749377, LOC121108097, MAGOH, NCBP1, NCBP2, NSRP1, PCBP2, PDCD7, PHF5A, PLRG1, POLR2B, POLR2C, POLR2D, POLR2E, POLR2F, POLR2H, POLR2I, POLR2L, PPIE, PPIG, PPIL1, PPIL2, PPIL3, PPIL4, PPWD1, PRCC, PRPF19, PRPF6, PRPF8, PTBP1, PUF60, RBM17, RBM22, RCJMB04_2g17, RCJMB04_6i5, RNPC3, SF3B1, SF3B3, SF3B4, SF3B5, SKIV2L2, SMNDC1, SNRNP25, SNRNP35, SNRNP40, SNRNP48, SNRPA1, SNRPB, SNRPB2, SNRPD1, SNRPD2, SNRPD3, SNRPE, SNRPF, SNRPGP15, SNW1, SRRM1, SRSF1, SRSF10, SRSF11, SRSF2, SRSF3, SRSF5, SRSF5A, SRSF7, SYF2, TRA2B, U2SURP, UPF3B, WBP11, WDR70, YBX1, ZCRB1, ZMAT5, ZNF830, ZRSR2